# RNA biosynthesis > RNA polymerase II-dependent transcription > RNA polymerase-II assembly and nuclear import > nuclear import factor (GPN3)

Organism: Glycine max
Source: MapMan bin assignment (MapMan store resource 533)

Genes assigned to this bin (1):
- LOC100815483 (GPN-loop GTPase 3)

Identifier: 15.3.1.5
Parent bin: RNA biosynthesis > RNA polymerase II-dependent transcription > RNA polymerase-II assembly and nuclear import
